Entner-Doudoroff pathway in Paraburkholderia monticola

Class: Carbohydrate metabolism. Proteins placed by automatic annotation (unreviewed entries).

Member: phosphogluconate dehydratase (EC 4.2.1.12). Genes: edd (CI15_04385, A0A149PZP6)
  6-phospho-D-gluconate = 2-dehydro-3-deoxy-6-phospho-D-gluconate + H2O [RHEA:17277]
